A KEGG organism pathway
Organism: Naumovozyma castellii (Eukaryotes > Fungi > Ascomycetes > Saccharomycetes)
Genes are placed on KEGG's reference pathway by orthology. The organism may not use every step.

[Reaction sequence 1]
Step 1: Sulfate <=> Adenylyl sulfate. ATP + Sulfate <=> Diphosphate + Adenylyl sulfate (R00529, EC 2.7.7.4). Catalysed by sulfate adenylyltransferase: NCAS0D01830 (NCAS_0D01830).
Step 2: Adenylyl sulfate => 3'-Phosphoadenylyl sulfate. ATP + Adenylyl sulfate <=> ADP + 3'-Phosphoadenylyl sulfate (R00509, EC 2.7.1.25). Catalysed by adenylylsulfate kinase: NCAS0A04980 (NCAS_0A04980).
Step 3: 3'-Phosphoadenylyl sulfate => Sulfite. Thioredoxin + 3'-Phosphoadenylyl sulfate <=> Thioredoxin disulfide + Sulfite + Adenosine 3',5'-bisphosphate (R02021, EC 1.8.4.8). Catalysed by phosphoadenosine phosphosulfate reductase: NCAS0A15090 (NCAS_0A15090).
Step 4: Sulfite <=> Hydrogen sulfide. Hydrogen sulfide + 3 NADP+ + 3 H2O <=> Sulfite + 3 NADPH + 3 H+ (R00858, EC 1.8.1.2). Catalysed by sulfite reductase (NADPH) flavoprotein alpha-component: NCAS0E01930 (NCAS_0E01930); sulfite reductase (NADPH) hemoprotein beta-component: NCAS0J02310 (NCAS_0J02310).

[Further reactions]
  O-Acetyl-L-serine + Hydrogen sulfide => L-Cysteine. O-Acetyl-L-serine + Hydrogen sulfide <=> L-Cysteine + Acetate (R00897, EC 2.5.1.47). Catalysed by cysteine synthase: NCAS0A05220 (NCAS_0A05220); O-acetylhomoserine/O-acetylserine sulfhydrylase: NCAS0A05810 (NCAS_0A05810).
  Sulfate <=> Adenylyl sulfate. ADP + Sulfate <=> Orthophosphate + Adenylyl sulfate (R00530, EC 2.7.7.5). Catalysed by sulfate adenylyltransferase (ADP) / ATP adenylyltransferase: NCAS0A00210 (NCAS_0A00210), NCAS0B09000 (NCAS_0B09000).
  3'-Phosphoadenylyl sulfate => Adenylyl sulfate. 3'-Phosphoadenylyl sulfate + H2O <=> Adenylyl sulfate + Orthophosphate (R00508, EC 3.1.3.7). Catalysed by 3'(2'), 5'-bisphosphate nucleotidase: NCAS0C03520 (NCAS_0C03520).
  O-Succinyl-L-homoserine + Hydrogen sulfide => Succinate + L-Homocysteine. O-Succinyl-L-homoserine + Hydrogen sulfide <=> L-Homocysteine + Succinate (R01288, EC 2.5.1.48). Catalysed by cystathionine gamma-synthase: NCAS0A06270 (NCAS_0A06270).
  Thiosulfate => Sulfite. Thiosulfate + Cyanide ion <=> Sulfite + Thiocyanate (R01931, EC 2.8.1.1). Catalysed by thiosulfate/3-mercaptopyruvate sulfurtransferase: NCAS0B01200 (NCAS_0B01200).
  L-Homoserine => O-Succinyl-L-homoserine. Succinyl-CoA + L-Homoserine <=> CoA + O-Succinyl-L-homoserine (R01777, EC 2.3.1.46). Catalysed by homoserine O-acetyltransferase/O-succinyltransferase: NCAS0A00540 (NCAS_0A00540).

[Compounds on the reference map, across all species]
Acetate; Succinate; 3'-Phosphoadenylyl sulfate; Adenosine 3',5'-bisphosphate; Sulfate; L-Serine; Acetaldehyde; Sulfur; Sulfite; L-Cysteine; L-Homocysteine; Adenylyl sulfate; Taurine; L-Homoserine; Hydrogen sulfide; Thiosulfate; Methanethiol; Dimethyl sulfide; O-Acetyl-L-serine; O-Succinyl-L-homoserine; Trithionate; Tetrathionate; 2-(Methylthio)ethanesulfonate; S,S-Dimethyl-beta-propiothetin; 3-(Methylthio)propanoate; Dimethyl sulfone; Dimethyl sulfoxide; Methanesulfonic acid; Alkanesulfonate; S-Sulfanylglutathione; Polysulfide; 3-(Methylthio)propanoyl-CoA; 3-(Methylthio)acryloyl-CoA

Name of this pathway: Sulfur metabolism - Naumovozyma castellii
KEGG pathway ncs00920
Class: Metabolism > Energy metabolism

Sulfur is an essential element for life and the metabolism of organic sulfur compounds plays an important role in the global sulfur cycle. Sulfur occurs in various oxidation states ranging from +6 in sulfate to -2 in sulfide (H2S). Sulfate reduction can occur in both an energy consuming assimilatory pathway and an energy producing dissimilatory pathway. The assimilatory pathway, which is found in a wide range of organisms, produces reduced sulfur compounds for the biosynthesis of S-containing amino acids and does not lead to direct excretion of sulfide. In the dissimilatory pathway, which is restricted to obligatory anaerobic bacterial and archaeal lineages, sulfate (or sulfur) is the terminal electron acceptor of the respiratory chain producing large quantities of inorganic sulfide. Both pathways start from the activation of sulfate by reaction with ATP to form adenylyl sulfate (APS). In the assimilatory pathway APS is converted to 3'-phosphoadenylyl sulfate (PAPS) and then reduced to sulfite, and sulfite is further reduced to sulfide by the assimilatory sulfite reductase. In the dissimilatory pathway APS is directly reduced to sulfite, and sulfite is further reduced to sulfide by the dissimilatory sulfite reductase. The capacity for oxidation of sulfur is quite widespread among bacteria and archaea, comprising phototrophs and chemolithoautotrophs. The SOX (sulfur-oxidation) system is a well-known sulfur oxidation pathway and is found in both photosynthetic and non-photosynthetic sulfur-oxidizing bacteria. Green sulfur bacteria and purple sulfur bacteria carry out anoxygenic photosynthesis with reduced sulfur compounds such as sulfide and elemental sulfur, as well as thiosulfate (in some species with the SOX system), as the electron donor for photoautotrophic growth. In some chemolithoautotrophic sulfur oxidizers (such as Thiobacillus denitrificans), it has been suggested that dissimilatory sulfur reduction enzymes operate in the reverse direction, forming a sulfur oxidation pathway from sulfite to APS and then to sulfate.

[Modules complete in this genome]
  Assimilatory sulfate reduction, sulfate => H2S (M00176)
